A KEGG organism pathway
Organism: Cucurbita maxima (winter squash) (Eukaryotes > Plants > Eudicots > Cucumber family)
Genes are placed on KEGG's reference pathway by orthology. The organism may not use every step.

Reaction sequence 1:
1. Uracil <=> 5,6-Dihydrouracil. 5,6-Dihydrouracil + NADP+ <=> Uracil + NADPH + H+ (R00978, EC 1.3.1.2). Catalysed by dihydropyrimidine dehydrogenase (NADP+): 111489957, 111495821.
2. 5,6-Dihydrouracil <=> 3-Ureidopropionate. 5,6-Dihydrouracil + H2O <=> 3-Ureidopropionate (R02269, EC 3.5.2.2). Catalysed by dihydropyrimidinase: 111490722.
3. 3-Ureidopropionate <=> beta-Alanine. 3-Ureidopropionate + H2O <=> beta-Alanine + CO2 + Ammonia (R00905, EC 3.5.1.6). Catalysed by beta-ureidopropionase: 111470599, 111486031.
4. New starting compound: Thymine => (R)-5,6-Dihydrothymine. (R)-5,6-Dihydrothymine + NADP+ <=> Thymine + NADPH + H+ (R01415, EC 1.3.1.2). Catalysed by dihydropyrimidine dehydrogenase (NADP+): 111489957, 111495821.
5. (R)-5,6-Dihydrothymine => (R)-3-Ureidoisobutyrate. (R)-5,6-Dihydrothymine + H2O <=> (R)-3-Ureidoisobutyrate (R03055, EC 3.5.2.2). Catalysed by dihydropyrimidinase: 111490722.
6. (R)-3-Ureidoisobutyrate => (R)-3-Amino-2-methylpropanoate. (R)-3-Ureidoisobutyrate + H2O <=> (R)-3-Amino-2-methylpropanoate + CO2 + Ammonia (R04666, EC 3.5.1.6). Catalysed by beta-ureidopropionase: 111470599, 111486031.

Reaction sequence 2:
1. Propanoyl-CoA <=> Propenoyl-CoA. Propanoyl-CoA + Oxygen <=> Propenoyl-CoA + Hydrogen peroxide (R12356, EC 1.3.3.6). Catalysed by acyl-CoA oxidase: 111469767, 111471491, 111481955, 111482638, 111491234.
2. Propenoyl-CoA <=> 3-Hydroxypropionyl-CoA. 3-Hydroxypropionyl-CoA <=> Propenoyl-CoA + H2O (R03045, EC 4.2.1.17). Catalysed by enoyl-CoA hydratase: 111499066.
3. 3-Hydroxypropionyl-CoA <=> 3-Hydroxypropanoate. 3-Hydroxypropanoate + CoA <=> 3-Hydroxypropionyl-CoA + H2O (R03158, EC 3.1.2.4). Catalysed by 3-hydroxyisobutyryl-CoA hydrolase: 111465643, 111472738, 111479726, 111480354, 111480866, 111485471, 111493838.
4. 3-Hydroxypropanoate <=> 3-Oxopropanoate. 3-Hydroxypropanoate + NAD+ <=> 3-Oxopropanoate + NADH + H+ (R01608, EC 1.1.1.59). Catalysed by 3-hydroxyisobutyrate/3-hydroxypropionate dehydrogenase: 111495162.
5. 3-Oxopropanoate => Acetyl-CoA. 3-Oxopropanoate + CoA + NAD+ <=> Acetyl-CoA + CO2 + NADH + H+ (R00705, EC 1.2.1.18, 1.2.1.27). Catalysed by malonate-semialdehyde dehydrogenase (acetylating) / methylmalonate-semialdehyde dehydrogenase: 111478665, 111485986. Alternatively: 3-Oxopropanoate + CoA + NADP+ <=> Acetyl-CoA + CO2 + NADPH + H+ (R00706, EC 1.2.1.18). Catalysed by malonate-semialdehyde dehydrogenase (acetylating) / methylmalonate-semialdehyde dehydrogenase: 111478665, 111485986.

Further reactions:
  beta-Alanine => Pantothenate. ATP + (R)-Pantoate + beta-Alanine <=> AMP + Diphosphate + Pantothenate (R02473, EC 6.3.2.1). Catalysed by pantoate--beta-alanine ligase: 111466858, 111491569.
  L-Aspartate => beta-Alanine. L-Aspartate <=> beta-Alanine + CO2 (R00489, EC 4.1.1.15). Catalysed by glutamate decarboxylase: 111487631, 111487640, 111487819, 111488884, 111489676, 111492798.
  Malonyl-CoA => Acetyl-CoA. Malonyl-CoA <=> Acetyl-CoA + CO2 (R00233, EC 4.1.1.9). Catalysed by malonyl-CoA decarboxylase: 111495661.
  Spermine => Spermidine + 3-Aminopropanal. Spermine + Oxygen + H2O <=> Spermidine + 3-Aminopropanal + Hydrogen peroxide (R09076, EC 1.5.3.16, 1.5.3.17). Catalysed by spermine oxidase: 111493815; polyamine oxidase: 111488388, 111497803; polyamine oxidase: 111477047, 111480387, 111482955.
  3-Aminopropanal => beta-Alanine. 3-Aminopropanal + NAD+ + H2O <=> beta-Alanine + NADH + H+ (R00904, EC 1.2.1.3). Catalysed by aldehyde dehydrogenase (NAD+): 111477050, 111477051, 111480266, 111482755, 111490731, 111491755, 111496434, 111498024, 111499119; aldehyde dehydrogenase family 7 member A1: 111488616.
  Spermidine => 1,3-Diaminopropane + 4-Aminobutyraldehyde. Spermidine + Oxygen + H2O <=> 1,3-Diaminopropane + 4-Aminobutyraldehyde + Hydrogen peroxide (R01914, EC 1.5.3.14). Catalysed by polyamine oxidase: 111488388, 111497803.
  4-Aminobutyraldehyde => 4-Aminobutanoate. 4-Aminobutyraldehyde + NAD+ + H2O <=> 4-Aminobutanoate + NADH + H+ (R02549, EC 1.2.1.3). Catalysed by aldehyde dehydrogenase (NAD+): 111477050, 111477051, 111480266, 111482755, 111490731, 111491755, 111496434, 111498024, 111499119; aldehyde dehydrogenase family 7 member A1: 111488616.
  1,3-Diaminopropane => 3-Aminopropanal. 1,3-Diaminopropane + Oxygen + H2O <=> 3-Aminopropanal + Ammonia + Hydrogen peroxide (R03139, EC 1.4.3.21). Catalysed by primary-amine oxidase: 111485824, 111491661, 111497663, 111498880, 111498964, 111498965.
  Spermidine => 3-Aminopropanal. Spermidine + Oxygen + H2O <=> Putrescine + 3-Aminopropanal + Hydrogen peroxide (R09077, EC 1.5.3.17). Catalysed by polyamine oxidase: 111477047, 111480387, 111482955.

Compounds on the reference map, across all species:
Acetyl-CoA; L-Aspartate; Malonyl-CoA; beta-Alanine; Propanoyl-CoA; Uracil; L-Histidine; 3-Oxopropanoate; Spermidine; 4-Aminobutanoate; Malonate; Carnosine; 5,6-Dihydrouracil; 4-Aminobutyraldehyde; Spermine; Propynoate; Pantothenate; Propenoyl-CoA; 1,3-Diaminopropane; 3-Hydroxypropanoate; N-Acetyl-beta-alanine; beta-Alanyl-N(pi)-methyl-L-histidine; beta-Alanyl-CoA; 3-Ureidopropionate; D-4'-Phosphopantothenate; Quinolinate; beta-Alanyl-L-arginine; beta-Alanyl-L-lysine; 3-Aminopropanal; 3-Hydroxypropionyl-CoA; beta-Nitropropanoate; 3-Aminopropiononitrile

The pathway described above: beta-Alanine metabolism - Cucurbita maxima (winter squash)
KEGG pathway cmax00410
Class: Metabolism > Metabolism of other amino acids

Modules complete in this genome:
  Pyrimidine degradation, uracil => beta-alanine, thymine => 3-aminoisobutanoate (M00046)

Related pathways:
  Fatty acid biosynthesis; Pyrimidine metabolism; Alanine, aspartate and glutamate metabolism; Arginine and proline metabolism; Cyanoamino acid metabolism; Propanoate metabolism; Pantothenate and CoA biosynthesis
